# Glyoxylate and dicarboxylate metabolism - Candidatus Formimonas warabiya
KEGG pathway fwa00630
Organism: Candidatus Formimonas warabiya (Prokaryotes > Bacteria > Clostridia > Formimonas)
Genes are placed on KEGG's reference pathway by orthology. The organism may not use every step.
Class: Metabolism > Carbohydrate metabolism

Propanoyl-CoA metabolism, propanoyl-CoA => succinyl-CoA (module M00741, partly present):
(1) Propanoyl-CoA => (S)-Methylmalonyl-CoA. Reaction R01859. No gene is listed for this step.
(2) (S)-Methylmalonyl-CoA => (R)-Methylmalonyl-CoA. (R)-Methylmalonyl-CoA <=> (S)-Methylmalonyl-CoA (R02765, EC 5.1.99.1). Catalysed by methylmalonyl-CoA/ethylmalonyl-CoA epimerase: DCMF_05750, DCMF_07175.
(3) (R)-Methylmalonyl-CoA <=> Succinyl-CoA (R00833, EC 5.4.99.2). Catalysed by methylmalonyl-CoA mutase, N-terminal domain: DCMF_05760, DCMF_07200, DCMF_12715, DCMF_16045, DCMF_16095; methylmalonyl-CoA mutase, C-terminal domain: DCMF_05755, DCMF_07205, DCMF_12710, DCMF_16040, DCMF_16090.

Further reactions:
  Acetyl-CoA => Acetoacetyl-CoA. 2 Acetyl-CoA <=> CoA + Acetoacetyl-CoA (R00238, EC 2.3.1.9). Catalysed by acetyl-CoA C-acetyltransferase: DCMF_06335, DCMF_17470, DCMF_19255, DCMF_21020, DCMF_26170, DCMF_27905.
  (R)-3-Hydroxybutanoyl-CoA => Crotonoyl-CoA. (R)-3-Hydroxybutanoyl-CoA <=> Crotonoyl-CoA + H2O (R03027, EC 4.2.1.55). Catalysed by 3-hydroxybutyryl-CoA dehydratase: DCMF_21335.
  (2S)-Ethylmalonyl-CoA <=> (2R)-Ethylmalonyl-CoA (R09979, EC 5.1.99.1). Catalysed by methylmalonyl-CoA/ethylmalonyl-CoA epimerase: DCMF_05750, DCMF_07175.
  2-Phosphoglycolate => Glycolate. 2-Phosphoglycolate + H2O <=> Glycolate + Orthophosphate (R01334, EC 3.1.3.18). Catalysed by phosphoglycolate phosphatase: DCMF_19665, DCMF_23630, DCMF_28205.
  Glycolate + Oxygen <=> Glyoxylate + Hydrogen peroxide (R00475, EC 1.1.3.15). Catalysed by glycolate dehydrogenase FAD-linked subunit: DCMF_00565, DCMF_09365, DCMF_17350, DCMF_24480, DCMF_25250, DCMF_28385; glycolate dehydrogenase iron-sulfur subunit: DCMF_00570, DCMF_09360, DCMF_17345, DCMF_24485, DCMF_25255, DCMF_27030, DCMF_28390.
  Hydrogen peroxide => Oxygen. 2 Hydrogen peroxide <=> Oxygen + 2 H2O (R00009, EC 1.11.1.6). Catalysed by catalase: DCMF_08065.
  Glyoxylate + L-Glutamate => 2-Oxoglutarate + Glycine. Glycine + 2-Oxoglutarate <=> Glyoxylate + L-Glutamate (R00372, EC 2.6.1.-). Catalysed by 2-aminoadipate transaminase: DCMF_20150.
  Glyoxylate => Glycine. L-Alanine + Glyoxylate <=> Pyruvate + Glycine (R00369, EC 2.6.1.-). Catalysed by 2-aminoadipate transaminase: DCMF_20150.
  Glycine => L-Serine. 5,10-Methylenetetrahydrofolate + Glycine + H2O <=> Tetrahydrofolate + L-Serine (R00945, EC 2.1.2.1). Catalysed by glycine hydroxymethyltransferase: DCMF_15455, DCMF_25660.
  Hydroxypyruvate => D-Glycerate. D-Glycerate + NAD+ <=> Hydroxypyruvate + NADH + H+ (R01388, EC 1.1.1.29). Catalysed by glycerate dehydrogenase: DCMF_08160.
  Glycine => Ammonia. Glycine + Tetrahydrofolate + NAD+ <=> 5,10-Methylenetetrahydrofolate + Ammonia + CO2 + NADH + H+ (R01221, EC 1.4.1.27). Catalysed by glycine cleavage system P protein (glycine dehydrogenase) subunit 1: DCMF_21775, DCMF_26215; glycine cleavage system P protein (glycine dehydrogenase) subunit 2: DCMF_21780, DCMF_26220; dihydrolipoyl dehydrogenase: DCMF_01220, DCMF_21785; glycine cleavage system T protein (aminomethyltransferase): DCMF_12315; glycine cleavage system H protein: DCMF_01235, DCMF_14820, DCMF_21770.
  Citrate <=> cis-Aconitate. Citrate <=> cis-Aconitate + H2O (R01325, EC 4.2.1.3). Catalysed by aconitate hydratase A / 2-methylisocitrate dehydratase: DCMF_01715, DCMF_16735.
  cis-Aconitate <=> Isocitrate. Isocitrate <=> cis-Aconitate + H2O (R01900, EC 4.2.1.3). Catalysed by aconitate hydratase A / 2-methylisocitrate dehydratase: DCMF_01715, DCMF_16735.
  L-threo-3-Methylaspartate => Mesaconate. L-threo-3-Methylaspartate <=> Mesaconate + Ammonia (R03696, EC 4.3.1.2). Catalysed by methylaspartate ammonia-lyase: DCMF_09590.
  Formate <=> CO2. Formate + NAD+ <=> H+ + CO2 + NADH (R00519, EC 1.17.1.9). Catalysed by formate dehydrogenase major subunit: DCMF_03840, DCMF_20475; formate dehydrogenase subunit gamma: DCMF_10380, DCMF_16830.
  Glycolate => Glyoxylate. Glycolate + Acceptor <=> Glyoxylate + Reduced acceptor (R00476, EC 1.1.99.14). Catalysed by glycolate dehydrogenase FAD-linked subunit: DCMF_00565, DCMF_09365, DCMF_17350, DCMF_24480, DCMF_25250, DCMF_28385; glycolate dehydrogenase iron-sulfur subunit: DCMF_00570, DCMF_09360, DCMF_17345, DCMF_24485, DCMF_25255, DCMF_27030, DCMF_28390.
  Glycolate <=> Glyoxylate. Glycolate + NAD+ <=> Glyoxylate + NADH + H+ (R00717, EC 1.1.1.29). Catalysed by glycerate dehydrogenase: DCMF_08160.
  L-Glutamate => L-Glutamine. ATP + L-Glutamate + Ammonia <=> ADP + Orthophosphate + L-Glutamine (R00253, EC 6.3.1.2). Catalysed by glutamine synthetase: DCMF_15860, DCMF_16550, DCMF_16585, DCMF_21375, DCMF_21485.
  D-Glycerate => 2-Phospho-D-glycerate. D-Glycerate + ATP <=> 2-Phospho-D-glycerate + ADP (R08572, EC 2.7.1.165). Catalysed by glycerate 2-kinase: DCMF_08150.
  Acetate => Acetyl-CoA. ATP + Acetate + CoA <=> AMP + Diphosphate + Acetyl-CoA (R00235, EC 6.2.1.1). Catalysed by acetyl-CoA synthetase: DCMF_24555.

Modules complete in this genome:
  Glycine cleavage system (M00621)
